A KEGG organism pathway
Organism: Janibacter indicus (Prokaryotes > Bacteria > Actinomycetota > Janibacter)
Projected from a reference pathway through KEGG orthologs, so not all of it need apply to this organism.

[Reaction sequence 1]
Step 1: L-Glutamate => N-Acetyl-L-glutamate. Acetyl-CoA + L-Glutamate <=> CoA + N-Acetyl-L-glutamate (R00259, EC 2.3.1.1). Catalysed by amino-acid N-acetyltransferase: ASJ30_12575; glutamate N-acetyltransferase / amino-acid N-acetyltransferase: ASJ30_08995; N-acetylglutamate synthase: ASJ30_03410.
Step 2: N-Acetyl-L-glutamate => N-Acetyl-L-glutamate 5-phosphate. ATP + N-Acetyl-L-glutamate <=> ADP + N-Acetyl-L-glutamate 5-phosphate (R02649, EC 2.7.2.8). Catalysed by acetylglutamate kinase: ASJ30_08990.
Step 3: N-Acetyl-L-glutamate 5-phosphate => N-Acetyl-L-glutamate 5-semialdehyde. N-Acetyl-L-glutamate 5-semialdehyde + Orthophosphate + NADP+ <=> N-Acetyl-L-glutamate 5-phosphate + NADPH + H+ (R03443, EC 1.2.1.38). Catalysed by N-acetyl-gamma-glutamyl-phosphate reductase: ASJ30_09000.
Step 4: N-Acetyl-L-glutamate 5-semialdehyde => N-Acetylornithine. N-Acetylornithine + 2-Oxoglutarate <=> N-Acetyl-L-glutamate 5-semialdehyde + L-Glutamate (R02283, EC 2.6.1.11). Catalysed by acetylornithine/N-succinyldiaminopimelate aminotransferase: argD (ASJ30_08985).
Step 5: N-Acetylornithine <=> L-Ornithine. N-Acetylornithine + L-Glutamate <=> L-Ornithine + N-Acetyl-L-glutamate (R02282, EC 2.3.1.35). Catalysed by glutamate N-acetyltransferase / amino-acid N-acetyltransferase: ASJ30_08995.

[Reaction sequence 2]
Step 1: Carbamoyl phosphate + L-Ornithine => L-Citrulline. Carbamoyl phosphate + L-Ornithine <=> Orthophosphate + L-Citrulline (R01398, EC 2.1.3.3). Catalysed by ornithine carbamoyltransferase: ASJ30_08980.
Step 2: L-Citrulline + L-Aspartate => N-(L-Arginino)succinate. ATP + L-Citrulline + L-Aspartate <=> AMP + Diphosphate + N-(L-Arginino)succinate (R01954, EC 6.3.4.5). Catalysed by argininosuccinate synthase: ASJ30_09305.
Step 3: N-(L-Arginino)succinate => L-Arginine + Fumarate. N-(L-Arginino)succinate <=> Fumarate + L-Arginine (R01086, EC 4.3.2.1). Catalysed by argininosuccinate lyase: ASJ30_08970.

[Reaction sequence 3 (genes listed for only part of it)]
Step 1: Ammonia => L-Glutamine. ATP + L-Glutamate + Ammonia <=> ADP + Orthophosphate + L-Glutamine (R00253, EC 6.3.1.2). Catalysed by glutamine synthetase: ASJ30_06340, ASJ30_09090.
Step 2: L-Glutamine => Carbamoyl phosphate. 2 ATP + L-Glutamine + HCO3- + H2O <=> 2 ADP + Orthophosphate + L-Glutamate + Carbamoyl phosphate (R00575, EC 6.3.5.5). Catalysed by carbamoyl-phosphate synthase large subunit: carB (ASJ30_08705); carbamoyl-phosphate synthase small subunit: ASJ30_08710.
Step 3: Carbamoyl phosphate => L-Citrulline. Reaction R01398 (ASJ30_08980), as in step 1 of reaction sequence 2.
Step 4: L-Citrulline => N-(L-Arginino)succinate. Reaction R01954 (ASJ30_09305), as in step 2 of reaction sequence 2.
Step 5: N-(L-Arginino)succinate => L-Arginine. Reaction R01086 (ASJ30_08970), as in step 3 of reaction sequence 2.
Step 6: L-Arginine => CO2 + Ammonia. Reaction R13308. No gene is listed for this step.

[Further reactions]
L-Glutamate <=> Ammonia. L-Glutamate + NAD+ + H2O <=> 2-Oxoglutarate + Ammonia + NADH + H+ (R00243, EC 1.4.1.2, 1.4.1.3). Catalysed by glutamate dehydrogenase (NAD(P)+): ASJ30_15265; glutamate dehydrogenase: ASJ30_11015.
L-Glutamate <=> Ammonia. L-Glutamate + NADP+ + H2O <=> 2-Oxoglutarate + Ammonia + NADPH + H+ (R00248, EC 1.4.1.3, 1.4.1.4). Catalysed by glutamate dehydrogenase (NAD(P)+): ASJ30_15265; glutamate dehydrogenase (NADP+): ASJ30_00810.
L-Glutamine => Ammonia. L-Glutamine + H2O <=> L-Glutamate + Ammonia (R00256, EC 3.5.1.2, 6.3.5.5). Catalysed by glutaminase: ASJ30_15395; carbamoyl-phosphate synthase large subunit: carB; carbamoyl-phosphate synthase small subunit: ASJ30_08710; phosphoribosylformylglycinamidine synthase subunit PurQ / glutaminase: ASJ30_01105.
2-Oxoglutarate => L-Glutamate. L-Alanine + 2-Oxoglutarate <=> Pyruvate + L-Glutamate (R00258, EC 2.6.1.2). Catalysed by alanine-synthesizing transaminase: ASJ30_13710.

Name of this pathway: Arginine biosynthesis - Janibacter indicus
KEGG pathway jte00220
Class: Metabolism > Amino acid metabolism

[Modules complete in this genome]
Ornithine biosynthesis, glutamate => ornithine (M00028)
Arginine biosynthesis, ornithine => arginine (M00844)
